Minicystis-rosea (paromita98/RECONSTRUCTION-OF-GENOME-SCALE-METABOLIC-MODEL): xyloglucan degradation II (exoglucanase)
Organism: Minicystis rosea
16 reactions and 1 gene.

1. glycosyl hydrolase family 35 protein (rxn01228_c0), EC 3.2.1.23
   H2O + Lactose-6-phosphate → Phosphate + LACT  (cytosol)
   Genes: NZ_CP016211_1_3885881_3887230

2. Lactose galactohydrolase (rxn00816_c0), EC 3.2.1.23
   H2O + LACT → D-Glucose + Galactose  (cytosol)
   Genes: NZ_CP016211_1_3885881_3887230
   KEGG R01100, R06114; MetaNetX MNXR101000

3. Lactose galactohydrolase (rxn15230_c0), EC 3.2.1.23
   H2O + LACT → Galactose + ALPHA-D-GLUCOSE  (cytosol)
   Genes: NZ_CP016211_1_3885881_3887230

4. Lactose galactohydrolase (rxn32517_c0), EC 3.2.1.23
   H2O + LACT → beta D-Galactose + ALPHA-D-GLUCOSE  (cytosol)
   Genes: NZ_CP016211_1_3885881_3887230

5. Lactase (rxn38052_c0), EC 3.2.1.23
   H2O + LACT → beta-D-Glucose + beta D-Galactose  (cytosol)
   Genes: NZ_CP016211_1_3885881_3887230

6. beta-D-Galactosyl-1,4-beta-D-glucosylceramide galactohydrolase (rxn02409_c0), EC 3.2.1.23
   H2O + LacCer → beta D-Galactose + Glucocerebroside  (cytosol)
   Genes: NZ_CP016211_1_3885881_3887230

7. 3-Ketolactose galactohydrolase (rxn03273_c0), EC 3.2.1.23
   H2O + 3-Ketolactose → beta-D-Glucose + 3-Keto-beta-D-galactose  (cytosol)
   Genes: NZ_CP016211_1_3885881_3887230
   KEGG R04783, R06144; MetaNetX MNXR109113

8. Gal-beta1->3GalNAc-beta1->4Gal-beta1->4Glc-beta1->1'Cer galactohydrolase (rxn03462_c0), EC 3.2.1.23
   H2O + GA1 → Galactose + GA2  (cytosol)
   Genes: NZ_CP016211_1_3885881_3887230
   KEGG R05112, R05994; MetaNetX MNXR109324

9. glycosyl hydrolase family 35 protein (rxn06751_c0), EC 3.2.1.23
   H2O + GM1 ⇌ Galactose + GM2  (cytosol)
   Genes: NZ_CP016211_1_3885881_3887230

10. beta-D-Galactosyl-1,4-beta-D-glucosylceramide galactohydrolase (rxn11567_c0), EC 3.2.1.23
   H2O + LacCer → Galactose + Glucocerebroside  (cytosol)
   Genes: NZ_CP016211_1_3885881_3887230
   KEGG R03355, R06099; MetaNetX MNXR108115

11. D-Galactosyl-N-acetyl-D-galactosaminyl-(N-acetylneuraminyl)-D- galactosyl-D-glucosylceramide galactohydrolase (rxn11612_c0), EC 3.2.1.23
   H2O + GM1 → Galactose + GM2  (cytosol)
   Genes: NZ_CP016211_1_3885881_3887230
   KEGG R04633, R06010; MetaNetX MNXR109012

12. R06099 (rxn15402_c0), EC 3.2.1.23
   H2O + LacCer → Glucocerebroside + alpha-D-Galactose  (cytosol)
   Genes: NZ_CP016211_1_3885881_3887230

13. D-Galactosyl-N-acetyl-D-galactosaminyl-(N-acetylneuraminyl)-D- galactosyl-D-glucosylceramide galactohydrolase (rxn15483_c0), EC 3.2.1.23
   H2O + GM1 → beta D-Galactose + GM2  (cytosol)
   Genes: NZ_CP016211_1_3885881_3887230

14. D-Galactosyl-N-acetyl-D-galactosaminyl-(N-acetylneuraminyl)-D- galactosyl-D-glucosylceramide galactohydrolase (rxn15484_c0), EC 3.2.1.23
   H2O + GM1 → GM2 + alpha-D-Galactose  (cytosol)
   Genes: NZ_CP016211_1_3885881_3887230

15. Gal-beta1->3GalNAc-beta1->4Gal-beta1->4Glc-beta1->1'Cer galactohydrolase (rxn15513_c0), EC 3.2.1.23
   H2O + GA1 → beta D-Galactose + GA2  (cytosol)
   Genes: NZ_CP016211_1_3885881_3887230

16. Gal-beta1->3GalNAc-beta1->4Gal-beta1->4Glc-beta1->1'Cer galactohydrolase (rxn15514_c0), EC 3.2.1.23
   H2O + GA1 → GA2 + alpha-D-Galactose  (cytosol)
   Genes: NZ_CP016211_1_3885881_3887230